Organism: Erigeron canadensis
Source: MapMan bin assignment (PLAZA 5.0)

Genes assigned to this bin (1):
- ECA236G1385

MapMan bin: Cell cycle organisation > organelle division > plastid division > FtsZ prokaryotic-tubulin filaments > component FtsZ1
Identifier: 13.6.1.1.1
Parent bin: Cell cycle organisation > organelle division > plastid division > FtsZ prokaryotic-tubulin filaments
